Peptidoglycan biosynthesis in Sanguibacter antarcticus

Class: Cell wall biogenesis. Proteins placed by automatic annotation (unreviewed entries).

Member: D-alanine--D-alanine ligase (EC 6.3.2.4). Genes: ddl (ATL42_0556, A0A2A9E3D0), ddl (ATL42_2648, A0A2A9E700)
  2 D-alanine + ATP = D-alanyl-D-alanine + ADP + phosphate + H(+) [RHEA:11224]
Member: UDP-N-acetylmuramate dehydrogenase (EC 1.3.1.98). Genes: murB (ATL42_1988, A0A2A9E553)
  UDP-N-acetyl-alpha-D-muramate + NADP(+) = UDP-N-acetyl-3-O-(1-carboxyvinyl)-alpha-D-glucosamine + NADPH + H(+) [RHEA:12248]
Member: glutamate racemase (EC 5.1.1.3). Genes: murI (ATL42_1553, A0A2A9E3Q4)
  L-glutamate = D-glutamate [RHEA:12813]
Member: UDP-N-acetylmuramoyl-L-alanine--D-glutamate ligase (EC 6.3.2.9). Genes: murD (ATL42_1341, A0A2A9E3Q5)
  UDP-N-acetyl-alpha-D-muramoyl-L-alanine + D-glutamate + ATP = UDP-N-acetyl-alpha-D-muramoyl-L-alanyl-D-glutamate + ADP + phosphate + H(+) [RHEA:16429]
Member: UDP-N-acetylglucosamine 1-carboxyvinyltransferase (EC 2.5.1.7). Genes: murA (ATL42_0551, A0A2A9E2X2)
  phosphoenolpyruvate + UDP-N-acetyl-alpha-D-glucosamine = UDP-N-acetyl-3-O-(1-carboxyvinyl)-alpha-D-glucosamine + phosphate [RHEA:18681]
Member: UDP-N-acetylmuramate--L-alanine ligase (EC 6.3.2.8). Genes: murC (ATL42_1338, A0A2A9E4I4)
  UDP-N-acetyl-alpha-D-muramate + L-alanine + ATP = UDP-N-acetyl-alpha-D-muramoyl-L-alanine + ADP + phosphate + H(+) [RHEA:23372]
Member: UDP-N-acetylmuramoyl-tripeptide--D-alanyl-D-alanine ligase (EC 6.3.2.10). Genes: murF (ATL42_1343, A0A2A9E4A1)
  D-alanyl-D-alanine + UDP-N-acetyl-alpha-D-muramoyl-L-alanyl-gamma-D-glutamyl-meso-2,6-diaminopimelate + ATP = UDP-N-acetyl-alpha-D-muramoyl-L-alanyl-gamma-D-glutamyl-meso-2,6-diaminopimeloyl-D-alanyl-D-alanine + ADP + phosphate + H(+) [RHEA:28374]
Member: phospho-N-acetylmuramoyl-pentapeptide-transferase (EC 2.7.8.13). Genes: mraY (ATL42_1342, A0A2A9E532)
  UDP-N-acetyl-alpha-D-muramoyl-L-alanyl-gamma-D-glutamyl-meso-2,6-diaminopimeloyl-D-alanyl-D-alanine + di-trans,octa-cis-undecaprenyl phosphate = di-trans,octa-cis-undecaprenyl diphospho-N-acetyl-alpha-D-muramoyl-L-alanyl-D-glutamyl-meso-2,6-diaminopimeloyl-D-alanyl-D-alanine + UMP [RHEA:28386]
Member: undecaprenyldiphospho-muramoylpentapeptide beta-N-acetylglucosaminyltransferase (EC 2.4.1.227). Genes: murG (ATL42_1339, A0A2A9E5F6)
  di-trans,octa-cis-undecaprenyl diphospho-N-acetyl-alpha-D-muramoyl-L-alanyl-D-glutamyl-meso-2,6-diaminopimeloyl-D-alanyl-D-alanine + UDP-N-acetyl-alpha-D-glucosamine = di-trans,octa-cis-undecaprenyl diphospho-[N-acetyl-alpha-D-glucosaminyl-(1->4)]-N-acetyl-alpha-D-muramoyl-L-alanyl-D-glutamyl-meso-2,6-diaminopimeloyl-D-alanyl-D-alanine + UDP + H(+) [RHEA:31227]
Other members. Genes: ATL42_0101 (A0A2A9E126), murE (ATL42_1344, A0A2A9E360)
